Organism: Asparagus officinalis
Source: MapMan bin assignment (PLAZA 5.0)

Genes assigned to this bin (6):
evm.TU.AsparagusV1_02.2043.V1.1, evm.TU.AsparagusV1_02.2214.V1.1, evm.TU.AsparagusV1_02.2216.V1.1, evm.TU.AsparagusV1_05.2122.V1.1, evm.TU.AsparagusV1_05.2508.V1.1, evm.TU.AsparagusV1_Unassigned.706.V1.1

MapMan bin: Vesicle trafficking > Golgi-ER retrograde trafficking > vesicle tethering > COG tethering complex > component COG6
Identifier: 22.2.3.1.6
Parent bin: Vesicle trafficking > Golgi-ER retrograde trafficking > vesicle tethering > COG tethering complex
